Adenosylcobalamin biosynthesis in Photobacterium aquae

Class: Cofactor biosynthesis. Proteins placed by automatic annotation (unreviewed entries).

Sub-pathway: adenosylcobalamin from cob(II)yrinate a,c-diamide
Step 2 of 7: corrinoid adenosyltransferase (EC 2.5.1.17). Genes: ABT56_01945 (A0A0J1HBG4)
  2 cob(II)yrinate a,c diamide + reduced [electron-transfer flavoprotein] + 2 ATP = 2 adenosylcob(III)yrinate a,c-diamide + 2 triphosphate + oxidized [electron-transfer flavoprotein] + 3 H(+) [RHEA:11528]
  2 cob(II)alamin + reduced [electron-transfer flavoprotein] + 2 ATP = 2 adenosylcob(III)alamin + 2 triphosphate + oxidized [electron-transfer flavoprotein] + 3 H(+) [RHEA:28671]
Step 5 of 7: adenosylcobinamide-phosphate guanylyltransferase (EC 2.7.7.62); adenosylcobinamide kinase (EC 2.7.1.156). Genes: ABT56_19845 (A0A0J1GUN5)
  adenosylcob(III)inamide phosphate + GTP + H(+) = adenosylcob(III)inamide-GDP + diphosphate [RHEA:22712]
  adenosylcob(III)inamide + GTP = adenosylcob(III)inamide phosphate + GDP + H(+) [RHEA:15765]
  adenosylcob(III)inamide + ATP = adenosylcob(III)inamide phosphate + ADP + H(+) [RHEA:15769]
Step 7 of 7: adenosylcobinamide-GDP ribazoletransferase (EC 2.7.8.26). Genes: cobS (ABT56_01940, A0A0J1HBF6)
  alpha-ribazole 5'-phosphate + adenosylcob(III)inamide-GDP = adenosylcob(III)alamin 5'-phosphate + GMP + H(+) [RHEA:23560]
  alpha-ribazole + adenosylcob(III)inamide-GDP = adenosylcob(III)alamin + GMP + H(+) [RHEA:16049]

Sub-pathway: precorrin-2 from uroporphyrinogen III
Step 1 of 1: uroporphyrinogen-III C-methyltransferase (EC 2.1.1.107); precorrin-2 dehydrogenase (EC 1.3.1.76); sirohydrochlorin ferrochelatase (EC 4.99.1.4). Genes: cysG (ABT56_22510, A0A0J1GKT0)
  uroporphyrinogen III + 2 S-adenosyl-L-methionine = precorrin-2 + 2 S-adenosyl-L-homocysteine + H(+) [RHEA:32459]
  precorrin-2 + NAD(+) = sirohydrochlorin + NADH + 2 H(+) [RHEA:15613]
  siroheme + 2 H(+) = sirohydrochlorin + Fe(2+) [RHEA:24360]

Not placed at a step:
Other members. Genes: cobQ (ABT56_19835, A0A0J1GUH0), ABT56_14645 (A0A0J1GY65)
